FAD biosynthesis in Brochothrix thermosphacta

Class: Cofactor biosynthesis. Proteins placed by automatic annotation (unreviewed entries).

Sub-pathway: FAD from FMN
Step 1 of 1: FAD synthase (EC 2.7.7.2); riboflavin kinase (EC 2.7.1.26). Genes: CNY62_12475 (A0A1D2KQZ9)
  FMN + ATP + H(+) = FAD + diphosphate [RHEA:17237]
  riboflavin + ATP = FMN + ADP + H(+) [RHEA:14357]
